8030 (GEMsforTrophicLevels): Sphingolipid metabolism
Organism: Salmo salar
126 reactions and 291 genes.

1. HMR_0738, EC 2.3.1.50
   H+ + palmitoyl-CoA + serine => 3-dehydrosphinganine + CO2 + CoA  (cytosol)
   Genes: (ENSSSAG00000003116 or ENSSSAG00000041575 or LOC106608234 or sptlc2a) and (ENSSSAG00000043810 or ENSSSAG00000057353 or LOC106591118) and sptlc1
   Evidence: PMID 17023427, 9363775, 17331073, 11242114, 10722674, 12704216, 1317856

2. HMR_0741, EC 1.1.1.102
   3-dehydrosphinganine + H+ + NADPH => NADP+ + sphinganine  (cytosol)
   Genes: LOC106599247 or LOC106569188
   Evidence: PMID 15328338, 1317856

3. HMR_0744, EC 2.7.1.91
   ATP + sphinganine => ADP + H+ + sphinganine-1-phosphate  (cytosol)
   Genes: ENSSSAG00000000989 or ENSSSAG00000002152 or ENSSSAG00000003863 or ENSSSAG00000004650 or LOC106605773 or ENSSSAG00000005529 or LOC106574904 or LOC106564913 or ENSSSAG00000044103 or ENSSSAG00000049649 or ENSSSAG00000054911 or ENSSSAG00000067357
   Evidence: PMID 10947957, 10751414, 10802064, 11410609, 2061324

4. HMR_0746, EC 3.1.3.4
   H2O + sphinganine-1-phosphate => Pi + sphinganine  (cytosol)
   Genes: zgc:123305 or ENSSSAG00000043681 or LOC106561845 or LOC106570052 or LOC106610734 or lpp2 or LOC106560230 or LOC106585174 or ENSSSAG00000066945 or LOC106569302 or LOC106578699 or ENSSSAG00000074614 or ENSSSAG00000074898 or ENSSSAG00000075115 or lpin2 or LOC106568407 or ENSSSAG00000079730 or ENSSSAG00000079982
   Evidence: PMID 12411432, 12815058, 7575445

5. Sphingosine N-Acyltransferase (HMR_0750), EC 2.3.1.24
   sphinganine + acyl-CoA pool => CoA + dihydroceramide pool + H+  (cytosol)
   Genes: LOC106613669 or cers2a or LOC106613711 or ENSSSAG00000038760 or LOC106583702 or LOC106588189 or lass2 or LOC106566192 or ENSSSAG00000067475 or LOC106566664 or ENSSSAG00000073383 or LOC106568942 or ENSSSAG00000076719 or cers6 or LOC106586203
   Evidence: PMID 16793762, 16100120, 18165233, 1317856, 9655376

6. HMR_0715, EC 1.14.-.-
   dihydroceramide pool + H+ + NADPH + O2 => H2O + NADP+ + phytoceramide pool  (cytosol)
   Genes: degs2 or LOC106576957 or ENSSSAG00000078349
   Evidence: PMID 15063729

7. HMR_0716, EC 3.5.1.23
   H2O + phytoceramide pool => phytosphingosine + fatty acid pool  (cytosol)
   Genes: ENSSSAG00000005325 or LOC106609942 or LOC106602555 or LOC106602712 or asah2 or ENSSSAG00000077199
   Evidence: PMID 11356846

8. Sphingosine Kinase 1 (SPHK11)
   ATP + phytosphingosine => ADP + H+ + Phytosphingosine-1-Phosphate  (cytosol)
   Genes: ENSSSAG00000000989 or ENSSSAG00000004650 or LOC106564913 or ENSSSAG00000044103

9. Sphingosine-1-Phosphate Lyase 1 (Phytosphingosine-1-Phosphate, Cytosol) (PHSGPL11c)
   Phytosphingosine-1-Phosphate => ethanolamine-phosphate + 2-Hydroxyhexadecanal  (cytosol)

10. HMR_0748, EC 4.1.2.27
   ethanolamine-phosphate + hexadecanal => sphinganine-1-phosphate  (cytosol)
   Genes: LOC106604578 or sgpl1
   Evidence: PMID 8558101, 11018465, 2061324, 5432798

11. Ceramidase (HMR_0753), EC 3.5.1.23
   dihydroceramide pool + H2O <=> sphinganine + fatty acid pool  (cytosol)
   Genes: ENSSSAG00000005325 or LOC106609942 or LOC106602555 or LOC106602712 or asah2 or ENSSSAG00000077199
   Evidence: PMID 12133002, 4475632, 5810070

12. HMR_0754, EC 1.14.-.-
   dihydroceramide pool + H+ + NADPH + O2 => ceramide pool + 2 H2O + NADP+  (cytosol)
   Genes: degs2 or LOC106576957 or ENSSSAG00000078349
   Evidence: PMID 11937514, 9188692, 16137923, 9312549, 9677340, 8449895, 10880336, 10722759

13. HMR_0736, EC 2.7.8.27
   ceramide pool + PC-LD pool => 1,2-diacylglycerol-LD-PC pool + SM pool  (cytosol)
   Genes: ENSSSAG00000004985 or LOC106578226 or ENSSSAG00000049248 or ENSSSAG00000069081 or LOC106578955 or LOC106577006
   Evidence: PMID 17449912, 14685263, 19233134, 4339164, 4817756, 17982138

14. Sphingomyelin Phosphodiesterase (HMR_0795), EC 3.1.4.12
   H2O + SM pool => ceramide pool + H+ + phosphocholine  (cytosol)
   Genes: LOC106612024 or LOC106606947 or smpd1 or ENSSSAG00000014453 or ENSSSAG00000014569 or ENSSSAG00000036642 or ENSSSAG00000036893 or LOC106573651 or ENSSSAG00000070974 or nsma3 or smpd3 or smpd2b or LOC106585533 or LOC106563165
   Evidence: PMID 10823942, 12885774, 37279

15. Sphingosine N-Acyltransferase (HMR_0758), EC 2.3.1.24
   ceramide pool + CoA + H+ => sphingosine + acyl-CoA pool  (cytosol)
   Genes: LOC106613669 or cers2a or LOC106613711 or ENSSSAG00000038760 or LOC106583702 or LOC106588189 or lass2 or LOC106566192 or ENSSSAG00000067475 or LOC106566664 or ENSSSAG00000073383 or LOC106568942 or ENSSSAG00000076719 or cers6 or LOC106586203
   Evidence: PMID 17713573, 1317856, 9655376

16. HMR_0773, EC 2.7.1.91
   ATP + sphingosine => ADP + H+ + sphingosine-1-phosphate  (cytosol)
   Genes: ENSSSAG00000000989 or ENSSSAG00000002152 or ENSSSAG00000003863 or ENSSSAG00000004650 or LOC106605773 or ENSSSAG00000005529 or LOC106574904 or LOC106564913 or ENSSSAG00000044103 or ENSSSAG00000049649 or ENSSSAG00000054911 or ENSSSAG00000067357
   Evidence: PMID 10947957, 10751414, 10802064, 11410609, 2061324

17. HMR_0775, EC 3.1.3.4
   H2O + sphingosine-1-phosphate => Pi + sphingosine  (cytosol)
   Genes: zgc:123305 or ENSSSAG00000043681 or LOC106561845 or LOC106570052 or LOC106610734 or lpp2 or LOC106560230 or LOC106585174 or ENSSSAG00000066945 or LOC106569302 or LOC106578699 or ENSSSAG00000074614 or ENSSSAG00000074898 or ENSSSAG00000075115 or lpin2 or LOC106568407 or ENSSSAG00000079730 or ENSSSAG00000079982
   Evidence: PMID 9705349

18. HMR_0779, EC 4.1.2.27
   sphingosine-1-phosphate => ethanolamine-phosphate + hexadecenal  (cytosol)
   Genes: LOC106604578 or sgpl1
   Evidence: PMID 18558101, 11018465, 2061324, 5432798

19. HMR_0781, EC 1.3.1.27
   H+ + hexadecenal + NADPH => hexadecanal + NADP+  (cytosol)

20. HMR_0760, EC 2.7.1.138
   ATP + ceramide pool => ADP + ceramide-1P pool + H+  (cytosol)
   Genes: ENSSSAG00000007359 or cerk or ENSSSAG00000073539 or LOC106561037
   Evidence: PMID 11956206

21. Phosphatidate Phosphatase (HMR_0767), EC 3.1.3.4
   ceramide-1P pool + H2O => ceramide pool + Pi  (cytosol)
   Genes: ENSSSAG00000000319 or LOC106589633 or zgc:123305 or ENSSSAG00000011431 or plppr2a or ENSSSAG00000043681 or LOC106561845 or plppr3b or LOC106579442 or ppc1a or LOC106570052 or ENSSSAG00000055668 or LOC106610734 or ENSSSAG00000058289 or LOC106607084 or lpp2 or ppc1b or LOC106560230 or LOC106585174 or ENSSSAG00000066945 or ENSSSAG00000069092 or LOC106573923 or LOC106569302 or LOC106578699 or ENSSSAG00000074614 or ENSSSAG00000074898 or ENSSSAG00000075115 or lpin2 or ENSSSAG00000077317 or LOC106568407 or ENSSSAG00000079730 or ENSSSAG00000079982
   Evidence: PMID 8403799

22. Ceramide Glucosyltransferase (HMR_0761), EC 2.4.1.80
   ceramide pool + UDP-glucose => glucosylceramide pool + H+ + UDP  (cytosol)
   Genes: LOC106572764 or ENSSSAG00000072127
   Evidence: PMID 10856719

23. HMR_0762, EC 3.2.1.45
   glucosylceramide pool + H2O => ceramide pool + glucose  (cytosol)
   Genes: ENSSSAG00000005293 or ENSSSAG00000005303 or ENSSSAG00000005426 or gba2 or ENSSSAG00000069684
   Evidence: PMID 12133002, 4475632, 5810070

24. Ceramide Diffusion (CRMte)
   ceramide pool [extracellular] <=> ceramide pool [cytosol]

25. HMR_8245
   H2O + SM pool => sphingosylphosphorylcholine + fatty acid pool  (cytosol)

26. HMR_8246, EC 3.1.4.12
   H2O + sphingosylphosphorylcholine => H+ + phosphocholine + sphingosine  (cytosol)
   Genes: LOC106612024 or LOC106606947 or smpd1 or ENSSSAG00000014453 or ENSSSAG00000014569 or ENSSSAG00000036642 or ENSSSAG00000036893 or LOC106573651 or ENSSSAG00000070974 or nsma3 or smpd3 or smpd2b or LOC106585533 or LOC106563165

27. HMR_8219
   dihydroceramide pool + NADP+ => ceramide pool + H+ + NADPH  (cytosol)
   Genes: degs2 or LOC106576957 or ENSSSAG00000078349

28. HMR_8220
   dihydroceramide pool + FAD => ceramide pool + FADH2  (cytosol)
   Genes: degs2 or LOC106576957 or ENSSSAG00000078349

29. RE2675 (RE2675C)
   dihydroceramide pool + H+ + NADH + O2 => ceramide pool + 2 H2O + NAD+  (cytosol)
   Evidence: PMID 10722759, 10880336, 11937514, 8449895

30. Sphingolipid C-4 Hydroxylase (Des2) (DES21)
   dihydroceramide pool + H+ + NADPH + O2 => H2O + NADP+ + Phytoceramide  (cytosol)
   Genes: ENSSSAG00000078349

31. Ceramide Cholinephosphotransferase (HMR_0763), EC 2.7.8.3
   CDP-choline + ceramide pool <=> CMP + H+ + SM pool  (endoplasmic reticulum)
   Evidence: PMID 10856719, 13610834

32. Phosphatidate Phosphatase (HMR_0783), EC 3.1.3.4
   H2O + sphingosine-1-phosphate => Pi + sphingosine  (extracellular)
   Genes: ENSSSAG00000043681 or LOC106561845 or lpp2 or LOC106560230 or LOC106585174 or LOC106569302 or ENSSSAG00000074614 or ENSSSAG00000074898 or ENSSSAG00000075115 or LOC106568407 or ENSSSAG00000079730 or ENSSSAG00000079982
   Evidence: PMID 9705349

33. HMR_8147, EC 2.4.1.-
   glucosylceramide pool + UDP-galactose => H+ + LacCer pool + UDP  (Golgi apparatus)
   Genes: ENSSSAG00000015348 or ENSSSAG00000015499 or ENSSSAG00000044321 or ENSSSAG00000065193

34. HMR_8165, EC 2.4.1.92
   LacCer pool + UDP-N-acetyl-D-galactosamine => GA2 + H+ + UDP  (Golgi apparatus)
   Genes: b4galnt1b or LOC106572659 or LOC106565528

35. HMR_8166, EC 2.4.1.62
   GA2 + UDP-galactose => GA1 + H+ + UDP  (Golgi apparatus)
   Genes: ENSSSAG00000077800 or b3galt4

36. HMR_8167, EC 2.4.99.4
   CMP-N-acetylneuraminate + GA1 => CMP + GM1b + H+  (Golgi apparatus)
   Genes: ENSSSAG00000009340 or LOC106588596 or LOC106588574 or st3gal2 or LOC106581093 or ENSSSAG00000059538 or LOC106603768 or ENSSSAG00000067824 or ENSSSAG00000069242 or ENSSSAG00000070893 or ENSSSAG00000078703

37. HMR_8168, EC 2.4.99.-, 2.4.99.7
   CMP-N-acetylneuraminate + GM1b => CMP + GD1alpha + H+  (Golgi apparatus)
   Genes: LOC106574022 or st6galnac6 or ENSSSAG00000063450 or LOC106562874 or ENSSSAG00000072599 or ENSSSAG00000073750 or LOC106613542

38. HMR_8169, EC 2.4.99.-
   CMP-N-acetylneuraminate + GD1alpha => CMP + GT1aalpha + H+  (Golgi apparatus)
   Genes: st6galnac2 or ENSSSAG00000001346

39. HMR_8170, EC 2.4.99.-
   CMP-N-acetylneuraminate + GT1aalpha => CMP + GQ1balpha + H+  (Golgi apparatus)
   Genes: st6galnac2 or ENSSSAG00000001346

40. HMR_8171, EC 2.4.99.-
   CMP-N-acetylneuraminate + GM1b => CMP + GD1c + H+  (Golgi apparatus)
   Genes: ENSSSAG00000003154 or ENSSSAG00000061551
   Evidence: PMID 9199191

41. HMR_8172, EC 2.4.99.-
   CMP-N-acetylneuraminate + GA2 => CMP + GM2alpha + H+  (Golgi apparatus)
   Genes: st6galnac2 or ENSSSAG00000001346

42. HMR_8173, EC 2.4.1.-
   GM2alpha + UDP-galactose => GM1alpha + H+ + UDP  (Golgi apparatus)
   Genes: ENSSSAG00000015348 or ENSSSAG00000015499 or ENSSSAG00000044321 or ENSSSAG00000065193

43. HMR_8174, EC 2.4.99.-
   CMP-N-acetylneuraminate + GM1alpha => CMP + GD1beta + H+  (Golgi apparatus)
   Genes: st6galnac2 or ENSSSAG00000001346

44. HMR_8184, EC 2.4.99.9
   CMP-N-acetylneuraminate + LacCer pool => CMP + GM3 + H+  (Golgi apparatus)
   Genes: st3gal5

45. HMR_8179
   CMP-N-acetylneuraminate + GM3 => CMP + GD3 + H+  (Golgi apparatus)
   Genes: ENSSSAG00000006216 or LOC106595526

46. HMR_8180, EC 2.4.99.-
   CMP-N-acetylneuraminate + GD3 => CMP + GT3 + H+  (Golgi apparatus)
   Genes: ENSSSAG00000003154 or ENSSSAG00000061551
   Evidence: PMID 9199191

47. HMR_8192, EC 2.4.1.92
   GT3 + UDP-N-acetyl-D-galactosamine => GT2 + H+ + UDP  (Golgi apparatus)
   Genes: b4galnt1b or LOC106572659 or LOC106565528

48. HMR_8187, EC 2.4.1.62
   GT2 + UDP-galactose => GT1c + H+ + UDP  (Golgi apparatus)
   Genes: ENSSSAG00000077800 or b3galt4

49. HMR_8176, EC 2.4.99.-
   CMP-N-acetylneuraminate + GT1c => CMP + GQ1c + H+  (Golgi apparatus)
   Genes: st6galnac2 or ENSSSAG00000001346

50. HMR_8177, EC 2.4.99.-
   CMP-N-acetylneuraminate + GQ1c => CMP + GP1c + H+  (Golgi apparatus)
   Genes: ENSSSAG00000003154 or ENSSSAG00000061551
   Evidence: PMID 1606358

51. HMR_8183, EC 2.4.99.-
   CMP-N-acetylneuraminate + GQ1c => CMP + GP1calpha + H+  (Golgi apparatus)
   Genes: ENSSSAG00000003154 or ENSSSAG00000061551

52. HMR_8228
   acetyl-CoA + GT3 => 9-O-acetylated-GT3 + CoA  (Golgi apparatus)
   Genes: ENSSSAG00000064931 or ENSSSAG00000069202

53. HMR_8191, EC 2.4.1.92
   GD3 + UDP-N-acetyl-D-galactosamine => GD2 + H+ + UDP  (Golgi apparatus)
   Genes: b4galnt1b or LOC106572659 or LOC106565528

54. HMR_8186, EC 2.4.1.62
   GD2 + UDP-galactose => GD1b + H+ + UDP  (Golgi apparatus)
   Genes: ENSSSAG00000077800 or b3galt4

55. HMR_8189, EC 2.4.99.4
   CMP-N-acetylneuraminate + GD1b => CMP + GT1b + H+  (Golgi apparatus)
   Genes: ENSSSAG00000009340 or LOC106588596 or LOC106588574 or st3gal2 or LOC106581093 or ENSSSAG00000059538 or LOC106603768 or ENSSSAG00000067824 or ENSSSAG00000069242 or ENSSSAG00000070893 or ENSSSAG00000078703

56. HMR_8178, EC 2.4.99.-
   CMP-N-acetylneuraminate + GT1b => CMP + GQ1balpha + H+  (Golgi apparatus)
   Genes: st6galnac6 or LOC106562874

57. HMR_8181, EC 2.4.99.-
   CMP-N-acetylneuraminate + GT1b => CMP + GQ1b + H+  (Golgi apparatus)
   Genes: ENSSSAG00000003154 or ENSSSAG00000061551
   Evidence: PMID 9199191

58. HMR_8226
   acetyl-CoA + GD3 => 9-O-acetylated-GD3 + CoA  (Golgi apparatus)
   Genes: ENSSSAG00000064931 or ENSSSAG00000069202

59. HMR_8190, EC 2.4.1.92
   GM3 + UDP-N-acetyl-D-galactosamine => GM2 + H+ + UDP  (Golgi apparatus)
   Genes: b4galnt1b or LOC106572659 or LOC106565528

60. HMR_8185, EC 2.4.1.62
   GM2 + UDP-galactose => GM1 + H+ + UDP  (Golgi apparatus)
   Genes: ENSSSAG00000077800 or b3galt4

61. HMR_8188, EC 2.4.99.4
   CMP-N-acetylneuraminate + GM1 => CMP + GD1a + H+  (Golgi apparatus)
   Genes: ENSSSAG00000009340 or LOC106588596 or LOC106588574 or st3gal2 or LOC106581093 or ENSSSAG00000059538 or LOC106603768 or ENSSSAG00000067824 or ENSSSAG00000069242 or ENSSSAG00000070893 or ENSSSAG00000078703

62. HMR_8175, EC 2.4.99.-
   CMP-N-acetylneuraminate + GD1a => CMP + GT1aalpha + H+  (Golgi apparatus)
   Genes: st6galnac6 or LOC106562874

63. HMR_8182, EC 2.4.99.-
   CMP-N-acetylneuraminate + GD1a => CMP + GT1a + H+  (Golgi apparatus)
   Genes: ENSSSAG00000003154 or ENSSSAG00000061551
   Evidence: PMID 9199191

64. HMR_8149, EC 2.4.1.79
   globotriaosylceramide + UDP-N-acetyl-D-galactosamine => globoside + H+ + UDP  (Golgi apparatus)
   Genes: LOC106564453 or LOC106590431 or b3galt8

65. HMR_8150, EC 2.4.1.-
   globoside + UDP-galactose => galactosylgloboside + H+ + UDP  (Golgi apparatus)
   Genes: LOC106564453 or LOC106590431 or b3galt8

66. HMR_8151, EC 2.4.1.-
   galactosylgloboside + UDP-N-acetylglucosamine => glcnac-gal-globoside + H+ + UDP  (Golgi apparatus)
   Genes: ENSSSAG00000015348 or ENSSSAG00000015499 or ENSSSAG00000044321 or ENSSSAG00000065193

67. HMR_8152, EC 2.4.1.-
   glcnac-gal-globoside + UDP-galactose => gal-glcnac-gal-globoside + H+ + UDP  (Golgi apparatus)
   Genes: ENSSSAG00000015348 or ENSSSAG00000015499 or ENSSSAG00000044321 or ENSSSAG00000065193

68. HMR_8155, EC 2.4.99.4
   CMP-N-acetylneuraminate + galactosylgloboside => CMP + H+ + sialyl-galactosylgloboside  (Golgi apparatus)
   Genes: ENSSSAG00000009340 or LOC106588596 or LOC106588574 or st3gal2 or LOC106581093 or ENSSSAG00000059538 or LOC106603768 or ENSSSAG00000067824 or ENSSSAG00000069242 or ENSSSAG00000070893 or ENSSSAG00000078703

69. HMR_8156, EC 2.4.99.-
   CMP-N-acetylneuraminate + sialyl-galactosylgloboside => CMP + H+ + sialyl(1,3)-sialyl(2,6)-galactosylgloboside  (Golgi apparatus)
   Genes: st6galnac2 or ENSSSAG00000001346

70. HMR_8159, EC 2.4.99.-
   CMP-N-acetylneuraminate + sialyl-galactosylgloboside => CMP + H+ + sialyl(2,3)-sialyl(2,6)-galactosylgloboside  (Golgi apparatus)
   Genes: st6galnac2 or ENSSSAG00000001346

71. HMR_8162, EC 2.4.99.8
   CMP-N-acetylneuraminate + sialyl-galactosylgloboside => CMP + disialylgalactosylgloboside + H+  (Golgi apparatus)
   Genes: ENSSSAG00000006216 or LOC106595526

72. HMR_8194, EC 2.4.1.-
   globoside + N-acetylgalactosamine => beta-GalNAc-globoside + H2O  (Golgi apparatus)
   Genes: ENSSSAG00000015348 or ENSSSAG00000015499 or ENSSSAG00000044321 or ENSSSAG00000065193

73. HMR_8198, EC 2.4.1.88
   globoside + UDP-N-acetyl-D-galactosamine => alpha-GalNAc-globoside + H+ + UDP  (Golgi apparatus)
   Genes: ENSSSAG00000008082 or ENSSSAG00000009644 or ENSSSAG00000019593 or LOC106609536 or ENSSSAG00000054428 or gbgt1 or ENSSSAG00000056650 or ENSSSAG00000058894 or LOC106603993

74. HMR_8197
   beta-GalNAc-globoside + H+ + UDP => globoside + UDP-N-acetyl-D-galactosamine  (lysosome)

75. HMR_8201, EC 3.2.1.49
   alpha-GalNAc-globoside + H+ + UDP => globoside + UDP-N-acetyl-D-galactosamine  (lysosome)
   Genes: nagab or LOC106605016 or LOC106584170

76. HMR_0786, EC 3.2.1.23
   H2O + LacCer pool => galactose + glucosylceramide pool  (lysosome)
   Genes: glb1l and glb1 and LOC106586119

77. HMR_8206, EC 2.8.2.11
   D-galactosyl-N-acylsphingosine + PAPS => H+ + PAP + sulfatide galactocerebroside  (Golgi apparatus)
   Genes: ENSSSAG00000065699 or gal3st1a or LOC106568260

78. HMR_8209
   H2O + sulfatide galactocerebroside => D-galactosyl-N-acylsphingosine + H+ + sulfate  (lysosome)
   Genes: ENSSSAG00000071813

79. HMR_8210, EC 3.2.1.46
   D-galactosyl-N-acylsphingosine + H2O => ceramide pool + galactose  (lysosome)
   Genes: galcb or ENSSSAG00000071989 or ENSSSAG00000072022

80. HMR_8211
   ceramide pool + H2O => sphingosine + fatty acid pool  (lysosome)
   Genes: LOC106609942 or LOC106602555

81. HMR_8212, EC 2.8.2.11
   digalactosylceramide + PAPS => digalactosylceramidesulfate + H+ + PAP  (Golgi apparatus)
   Genes: ENSSSAG00000065699 or gal3st1a or LOC106568260

82. HMR_8217, EC 3.2.1.22
   digalactosylceramide + H2O => D-galactosyl-N-acylsphingosine + galactose  (lysosome)
   Genes: gla

83. HMR_8224
   acetyl-CoA + GD3 => 9-O-acetylated-GD3 + CoA  (cytosol)
   Genes: ENSSSAG00000064931 or ENSSSAG00000069202

84. HMR_8227
   acetyl-CoA + GT3 => 9-O-acetylated-GT3 + CoA  (cytosol)
   Genes: ENSSSAG00000064931 or ENSSSAG00000069202

85. HMR_8233, EC 3.1.3.-
   H2O + sphinganine-1-phosphate => Pi + sphinganine  (endoplasmic reticulum)
   Genes: ENSSSAG00000001567 or snapc1a

86. HMR_8235, EC 3.1.3.-
   H2O + sphingosine-1-phosphate => Pi + sphingosine  (endoplasmic reticulum)
   Genes: ENSSSAG00000001567 or snapc1a

87. HMR_8237, EC 4.1.2.27
   sphinganine-1-phosphate => ethanolamine-phosphate + hexadecanal  (endoplasmic reticulum)
   Genes: LOC106604578 or sgpl1

88. HMR_8238, EC 4.1.2.27
   H2O + sphingosine-1-phosphate => ethanolamine-phosphate + H+ + palmitate  (endoplasmic reticulum)
   Genes: LOC106604578 or sgpl1

89. HMR_8248, EC 2.4.1.80
   ceramide pool + UDP-glucose => glucosylceramide pool + H+ + UDP  (endoplasmic reticulum)
   Genes: LOC106572764 or ENSSSAG00000072127

90. HMR 0765 (HMR_0765), EC 2.4.1.-
   glucosylceramide pool + UDP-galactose => H+ + LacCer pool + UDP  (endoplasmic reticulum)
   Genes: LOC106603047 or ENSSSAG00000000953 or LOC106601405 or LOC106597099 or ENSSSAG00000002173 or ENSSSAG00000002204 or LOC123744190 or ENSSSAG00000002259 or ENSSSAG00000002661 or ENSSSAG00000003876 or LOC106606824 or LOC106564453 or ENSSSAG00000005444 or ENSSSAG00000006054 or ENSSSAG00000006365 or b4galt4 or ENSSSAG00000006657 or ENSSSAG00000008082 or ENSSSAG00000009644 or ENSSSAG00000010205 or LOC106587992 or ENSSSAG00000015348 or ENSSSAG00000015499 or ENSSSAG00000015664 or ENSSSAG00000016119 or ENSSSAG00000018025 or ENSSSAG00000019330 or LOC123739572 or ENSSSAG00000019593 or ENSSSAG00000030057 or ENSSSAG00000034567 or LOC106590762 or LOC106604202 or LOC106566770 or ENSSSAG00000039955 or ENSSSAG00000040412 or LOC106590431 or LOC106590435 or LOC106609536 or gcnt7 or ENSSSAG00000044321 or ENSSSAG00000044591 or LOC106588199 or ENSSSAG00000046899 or LOC106584966 or ENSSSAG00000048709 or b4galnt4a or ENSSSAG00000049402 or LOC106564922 or galnt6 or ENSSSAG00000049572 or ENSSSAG00000049660 or LOC106601669 or ENSSSAG00000051299 or b4galnt3b or ENSSSAG00000052825 or LOC106569086 or ENSSSAG00000053736 or LOC106610172 or ENSSSAG00000054406 or ENSSSAG00000054428 or ENSSSAG00000054502 or gbgt1 or ENSSSAG00000056002 or ENSSSAG00000056087 or ENSSSAG00000056650 or ENSSSAG00000056813 or ENSSSAG00000056836 or ENSSSAG00000058894 or ENSSSAG00000060027 or pofut4 or ENSSSAG00000060667 or LOC123744666 or LOC100380730 or ENSSSAG00000062411 or LOC106604253 or ENSSSAG00000064375 or ENSSSAG00000064973 or ENSSSAG00000065193 or poglut1 or ENSSSAG00000066469 or ENSSSAG00000067662 or qtgal or ENSSSAG00000068179 or LOC106566716 or b3galt8 or LOC106602388 or ENSSSAG00000069951 or b3glt or LOC106609357 or ENSSSAG00000070761 or LOC106584309 or LOC106603544 or LOC106570075 or ENSSSAG00000071821 or ENSSSAG00000071952 or LOC106603993 or LOC106575376 or LOC106602598 or stt3a or LOC106580367 or b3galnt2 or ENSSSAG00000076422 or b4galt3 or ENSSSAG00000077016 or ENSSSAG00000077909 or LOC106588202 or glt8d1 or LOC106574515 or pomgnt1 or b4galt6 or ENSSSAG00000080291 or ENSSSAG00000080546 or ENSSSAG00000080727 or uggt2 or pigb or ENSSSAG00000081496 or ENSSSAG00000081506
   Evidence: PMID 10856719

91. HMR_8249, EC 2.4.1.-
   globotriaosylceramide + UDP-galactose => galthcrm heparan sulfate + H+ + UDP  (Golgi apparatus)
   Genes: ENSSSAG00000015348 or ENSSSAG00000015499 or ENSSSAG00000044321 or ENSSSAG00000065193

92. HMR_8250, EC 2.4.1.-
   galthcrm heparan sulfate + UDP-galactose => galgalthcrm heparan sulfate + H+ + UDP  (Golgi apparatus)
   Genes: ENSSSAG00000015348 or ENSSSAG00000015499 or ENSSSAG00000044321 or ENSSSAG00000065193

93. HMR_8251, EC 2.4.1.-
   galgalthcrm heparan sulfate + UDP-galactose => galgalgalthcrm heparan sulfate + H+ + UDP  (Golgi apparatus)
   Genes: ENSSSAG00000015348 or ENSSSAG00000015499 or ENSSSAG00000044321 or ENSSSAG00000065193

94. Beta-1, 4 N-Acetylgalactosaminyltransferase (GALGT1), EC 2.4.1.92
   UDP-N-acetyl-D-galactosamine + Galactosyl Glucosyl Ceramide => GA2 + H+ + UDP  (Golgi apparatus)
   Genes: b4galnt1b or LOC106572659 or LOC106565528
   Evidence: PMID 1601877, 8702839

95. Beta-Galactosidase, Lysosomal (BGAL1l)
   H2O + Ganglioside Gm1 => galactose + GM2  (lysosome)
   Genes: psap or ctsa or glb1 or LOC106612259 or sap3 or galns or ENSSSAG00000072515 or LOC106570060 or LOC106588520 or LOC106589952

96. Hexosaminidase A, Lysosomal (HEXA1l)
   GM2 + H2O => GM3 + N-acetylgalactosamine  (lysosome)
   Genes: (LOC106568911 or hexb) and (LOC106612259 or sap3)

97. Sialidase, Lysosomal (Neu1) (NEU11l)
   GM3 + H2O => N-acetylneuraminate + Galactosyl Glucosyl Ceramide  (lysosome)
   Genes: (galns or ENSSSAG00000072515) and (LOC106570060 or LOC106588520) and ctsa and glb1

98. Beta-Galactosidase, Lysosomal (BGAL2l)
   H2O + GA1 => galactose + GA2  (lysosome)
   Genes: psap or ctsa or glb1 or LOC106612259 or sap3 or galns or ENSSSAG00000072515 or LOC106570060 or LOC106588520 or LOC106589952

99. Hexosaminidase A;Lysosomal Or Hexosaminidase B;Lysosomal (HEXAHBl)
   H2O + GA2 => N-acetylgalactosamine + Galactosyl Glucosyl Ceramide  (lysosome)
   Genes: (LOC106568911 or hexb) and (LOC106612259 or sap3)

100. Beta-Galactosidase, Lysosomal (BGAL3l)
   H2O + GD1b => galactose + GD2  (lysosome)
   Genes: glb1

101. Hexosaminidase A, Lysosomal (HEXA2l)
   H2O + GD2 => N-acetylgalactosamine + GD3  (lysosome)
   Genes: LOC106568911 or hexb

102. Beta-Galactosidase Lysosomal (BGAL4l)
   H2O + GM1alpha => galactose + GM2alpha  (lysosome)
   Genes: glb1

103. Alpha-Galactosidase, Lysosomal (GLA2l)
   globotriaosylceramide + H2O => galactose + Galactosyl Glucosyl Ceramide  (lysosome)
   Genes: (psap or LOC106589952) and gla

104. Sialidase, Plasma Membrane (Neu3) (NEU310e)
   GD1c + H2O => N-acetylneuraminate + GM1b  (extracellular)

105. Sialidase, Plasma Membrane (Neu3) (NEU39e)
   H2O + GM1b => N-acetylneuraminate + GA1  (extracellular)
   Genes: ENSSSAG00000005291 or LOC106563418

106. Sialidase, Plasma Membrane (Neu3) (NEU32e)
   H2O + GD1a => N-acetylneuraminate + Ganglioside Gm1  (extracellular)
   Genes: ENSSSAG00000005291 or LOC106563418

107. Sialidase, Plasma Membrane (Neu3) (NEU36e)
   GQ1b + H2O => N-acetylneuraminate + GT1b  (extracellular)
   Genes: ENSSSAG00000005291 or LOC106563418

108. Sialidase, Plasma Membrane (Neu3) (NEU34e)
   H2O + GT1b => N-acetylneuraminate + GD1b  (extracellular)
   Genes: ENSSSAG00000005291 or LOC106563418

109. Sialidase, Plasma Membrane (Neu3) (NEU33e)
   H2O + GD1b => N-acetylneuraminate + Ganglioside Gm1  (extracellular)
   Genes: ENSSSAG00000005291 or LOC106563418

110. Sialidase, Plasma Membrane (Neu3) (NEU37e)
   H2O + GD2 => GM2 + N-acetylneuraminate  (extracellular)
   Genes: ENSSSAG00000005291 or LOC106563418

111. Hexosaminidase A, Plasma Membrane (HEXA3e)
   H2O + GM2 => N-acetylgalactosamine + GM3  (extracellular)
   Genes: (LOC106568911 or hexb) and (LOC106612259 or sap3)

112. Sialidase, Plasma Membrane (Neu3) (NEU31e)
   H2O + GM3 => N-acetylneuraminate + Galactosyl Glucosyl Ceramide  (extracellular)
   Genes: ENSSSAG00000005291 or LOC106563418

113. Beta-Galactosidase, Plasma Membrane (BGAL1e)
   H2O + Galactosyl Glucosyl Ceramide => galactose + glucosylceramide pool  (extracellular)
   Genes: glb1

114. HMR_0766, EC 3.2.1.23
   galactose + glucosylceramide pool => H2O + LacCer pool  (extracellular)
   Genes: glb1l or glb1 or LOC106586119
   Evidence: PMID 12133002, 4475632, 5810070

115. Beta-Glucosidase, Plasma Membrane (Gba2) (GBA2e)
   glucosylceramide pool + H2O => glucose + ceramide pool  (extracellular)
   Genes: gba2

116. Sphingomyelin Synthase 2 (SMS21e)
   PC-LD pool + ceramide pool => SM pool + 1,2-diacylglycerol-LD-PC pool  (extracellular)
   Genes: ENSSSAG00000004985 or LOC106578226 or ENSSSAG00000049248

117. Alpha-N-Acetylneuraminate Alpha-2, 8-Sialyltransferase (ST8SIA13e)
   GM3 + CMP-N-acetylneuraminate => CMP + H+ + GD3  (extracellular)
   Genes: st8sia4

118. Sialidase, Plasma Membrane (Neu3) (NEU35e)
   H2O + GD3 => N-acetylneuraminate + GM3  (extracellular)
   Genes: ENSSSAG00000005291 or LOC106563418

119. Sialidase, Nucleus (Neu3 Or Neu1) (NEU38n)
   H2O + GD1a => N-acetylneuraminate + Ganglioside Gm1  (nucleus)
   Genes: ENSSSAG00000005291 or LOC106563418 or LOC106570060 or LOC106588520

120. Sphingosine Kinase 2 (SPHK21n)
   ATP + sphingosine => ADP + H+ + sphingosine-1-phosphate  (nucleus)
   Genes: ENSSSAG00000002152 or ENSSSAG00000003863 or LOC106574904 or ENSSSAG00000049649

121. Sphingosine Kinase 2 (SPHK22n)
   ATP + sphinganine => ADP + H+ + sphinganine-1-phosphate  (nucleus)
   Genes: ENSSSAG00000002152 or ENSSSAG00000003863 or LOC106574904 or ENSSSAG00000049649

122. HMR_0733, EC 3.5.1.23
   ceramide pool + CoA + H+ => sphingosine + acyl-CoA pool  (Golgi apparatus)
   Genes: ENSSSAG00000005325 or LOC106609942 or LOC106602555 or LOC106602712 or asah2
   Evidence: PMID 16940153

123. HMR_0735, EC 2.7.8.27
   ceramide pool + PC-LD pool => SM pool + 1,2-diacylglycerol-LD-PC pool  (Golgi apparatus)
   Genes: ENSSSAG00000004985 or LOC106578226 or ENSSSAG00000049248 or ENSSSAG00000069081 or LOC106578955 or LOC106577006
   Evidence: PMID 17449912, 14976195, 14685263, 4339164, 4817756

124. HMR_8242, EC 3.1.4.12
   H2O + SM pool => ceramide pool + H+ + phosphocholine  (Golgi apparatus)
   Genes: LOC106573651 or smpd3

125. Sphingomyelin Synthase (SMSn)
   ceramide pool + PC-LD pool => SM pool + 1,2-diacylglycerol-LD-PC pool  (nucleus)

126. Neutral Sphingomyelinase (SPMD3n)
   H2O + SM pool => H+ + ceramide pool + phosphocholine  (nucleus)
   Genes: LOC106573651 or smpd3